MapMan bin: Coenzyme metabolism > phylloquinone biosynthesis > 1,4-dihydroxy-2-naphthoyl-CoA thioesterase *(MenH/DHNAT)
Species: Solanum tuberosum
Database: MapMan bin assignment (Mercator4 v7, UniTato)
Identifier: 7.16.6
Parent bin: Coenzyme metabolism > phylloquinone biosynthesis

Genes assigned to this bin (2):
- Soltu.DM.02G017820
- Soltu.DM.03G002090
